Streptomycin biosynthesis in Burkholderia glumae (strain BGR1)
Subsystem of Path2Models BMID000000141058, a genome-scale metabolic model of Burkholderia glumae (strain BGR1). It holds 9 reactions and 20 genes.
The model assigns no subsystems; reactions are grouped by the KEGG pathway of their KEGG reaction, so a group may be only a fragment of its pathway. Arrows are two-way because the pipeline did not curate directions.

1. ATP:D-glucose 6-phosphotransferase (MNXR2720_i), EC 2.7.1.1, 2.7.1.2
   H(+) + beta-D-glucose 6-phosphate(2-) + ADP <=> ATP + D-glucopyranose  (intracellular)
   Genes: bglu_1g08040

2. dTDP-6-deoxy-L-talose:NADP+ 4-oxidoreductase (MNXR19172_i), EC 1.1.1.133, 1.1.1.134
   H(+) + dTDP-4-dehydro-6-deoxy-L-mannose(2-) + NADPH <=> NADP(+) + dTDP-6-deoxy-beta-L-mannose  (intracellular)
   Genes: bglu_1g07290 or bglu_2g02980 or MetaCyc_GJI5_3790_MONOMER or MetaCyc_GJI5_748_MONOMER

3. dTDP-4-dehydro-6-deoxy-D-glucose 3,5-epimerase (MNXR20325_i), EC 5.1.3.13
   dTDP-4-dehydro-6-deoxy-L-mannose(2-) <=> dTDP-4-dehydro-6-deoxy-alpha-D-glucose  (intracellular)
   Genes: bglu_1g07280 or MetaCyc_GJI5_747_MONOMER

4. dTDPglucose 4,6-hydro-lyase (MNXR5009_i), EC 4.2.1.46
   H2O + dTDP-4-dehydro-6-deoxy-alpha-D-glucose <=> dTDP-alpha-D-glucose  (intracellular)
   Genes: bglu_1g07260 or bglu_1g14960 or MetaCyc_GJI5_745_MONOMER or MetaCyc_GJI5_3061_MONOMER

5. dTTP:alpha-D-glucose-1-phosphate thymidylyltransferase (MNXR31449_i), EC 2.7.7.24, 2.7.7.33
   H(+) + diphosphate(3-) + dTDP-alpha-D-glucose <=> H(+) + dTTP(3-) + alpha-D-glucose 1-phosphate(2-)  (intracellular)
   Genes: bglu_1g07270 or MetaCyc_GJI5_746_MONOMER

6. alpha-D-Glucose 1-phosphate 1,6-phosphomutase (MNXR53829_i), EC 5.4.2.2, 5.4.2.5
   beta-D-glucose 6-phosphate(2-) <=> alpha-D-glucose 1-phosphate(2-)  (intracellular)
   Genes: bglu_1g07480

7. myo-Inositol:NAD+ 2-oxidoreductase (MNXR3109_i), EC 1.1.1.18
   H(+) + NADH(2-) + 2,4,6/3,5-pentahydroxycyclohexanone <=> myo-inositol + NAD(+)  (intracellular)
   Genes: bglu_1g21980 or bglu_1g21990

8. 1D-myo-Inositol 3-phosphate phosphohydrolase (MNXR3546_i), EC 3.1.3.25
   H2O + 1D-myo-inositol 3-phosphate(2-) <=> myo-inositol + phosphate  (intracellular)
   Genes: bglu_1g10600 or bglu_1g23690 or MetaCyc_GJI5_4452_MONOMER or MetaCyc_GJI5_1087_MONOMER

9. 1D-myo-inositol-3-phosphate lyase (isomerizing) (MNXR60386_i), EC 5.5.1.4
   beta-D-glucose 6-phosphate(2-) <=> 1D-myo-inositol 3-phosphate(2-)  (intracellular)